Organism: Methanocella arvoryzae MRE50. Proteins placed by automatic annotation (unreviewed entries).

Sub-pathway: 5-phospho-alpha-D-ribose 1-diphosphate from D-ribose 5-phosphate (route I)
Step 1 of 1: ribose-phosphate diphosphokinase (EC 2.7.6.1). Genes: prsA-2 (RCIX2406, Q0W299)
  D-ribose 5-phosphate + ATP = 5-phospho-alpha-D-ribose 1-diphosphate + AMP + H(+) [RHEA:15609]

Pathway: 5-phospho-alpha-D-ribose 1-diphosphate biosynthesis (metabolic intermediate biosynthesis) in Methanocella arvoryzae MRE50.
